One subsystem of Path2Models BMID000000140999, a genome-scale metabolic model of Glaciecola sp. (strain 4H-3-7+YE-5): 12 reactions and 23 genes.
The model assigns no subsystems; reactions are grouped by the KEGG pathway of their KEGG reaction, so a group may be only a fragment of its pathway. Arrows are two-way because the pipeline did not curate directions.

1. 5,10-Methylenetetrahydrofolate:glycine hydroxymethyltransferase, EC 2.1.2.1
   (6R)-5,10-methylenetetrahydrofolate + H2O + glycine ⇌ L-serine + (6S)-5,6,7,8-tetrahydrofolate  (intracellular)
   Genes: Glaag_3099 or Glaag_3587 or MetaCyc_GH3Q_3170_MONOMER

2. alpha-Aminopropiononitrile aminohydrolase, EC 3.5.5.1
   H(+) + 2 H2O + alpha-aminopropionitrile ⇌ NH4(+) + alanine  (intracellular)
   Genes: Glaag_4118

3. L-Asparagine amidohydrolase, EC 3.5.1.1, 3.5.1.38, 3.5.5.4
   NH4(+) + L-aspartate(1-) ⇌ L-asparagine zwitterion + H2O  (intracellular)
   Genes: Glaag_2786 or Glaag_1371 or Glaag_2527 or Glaag_3209 or Glaag_4417 or MetaCyc_GH3Q_4595_MONOMER

4. L-aspartate:ammonia ligase (AMP-forming), EC 6.3.1.1, 6.3.5.4
   H(+) + diphosphate(3-) + AMP + L-asparagine zwitterion ⇌ NH4(+) + ATP + L-aspartate(1-)  (intracellular)
   Genes: Glaag_1371 or Glaag_2527 or Glaag_2786 or Glaag_3209 or Glaag_4417 or MetaCyc_GH3Q_1410_MONOMER or MetaCyc_GH3Q_3280_MONOMER or MetaCyc_GH3Q_4496_MONOMER or MetaCyc_GH3Q_2588_MONOMER

5. gamma-Amino-gamma-cyanobutanoate aminohydrolase, EC 3.5.5.1
   2 H2O + gamma-Amino-gamma-cyanobutanoate ⇌ NH4(+) + glutamate(1-)  (intracellular)
   Genes: Glaag_4118

6. (5-Glutamyl)-peptide:amino-acid 5-glutamyltransferase, EC 2.3.2.2
   H2O + gamma-Glutamyl-beta-cyanoalanine ⇌ H(+) + 3-cyano-L-alaninate + L-glutamate  (intracellular)
   Genes: Glaag_0900 or Glaag_1872 or Glaag_2213

7. gamma-Glutamyl-beta-aminopropiononitrile amidohydrolase, EC 2.3.2.2
   H2O + gamma-glutamyl-beta-aminopropiononitrile ⇌ β-aminopropionitrile + L-glutamate  (intracellular)
   Genes: Glaag_0900 or Glaag_1872 or Glaag_2213

8. RXN-5341.c, EC 3.2.1.21
   H2O + linamarin ⇌ beta-D-glucose + 2-hydroxy-2-methylpropanenitrile  (intracellular)
   Genes: Glaag_3503 or Glaag_3721 or Glaag_3724 or Glaag_3726 or MetaCyc_GH3Q_920_MONOMER or MetaCyc_GH3Q_3802_MONOMER

9. RXN-9674.c, EC 3.2.1.21
   beta-D-glucose + (2R)-2-hydroxy-2-methylbutanenitrile ⇌ lotaustralin + H2O  (intracellular)
   Genes: Glaag_3503 or Glaag_3721 or Glaag_3724 or Glaag_3726 or MetaCyc_GH3Q_920_MONOMER or MetaCyc_GH3Q_3802_MONOMER

10. RXN-9588.c, EC 3.2.1.-, 3.2.1.21
   H2O + dhurrin ⇌ beta-D-glucose + (S)-4-hydroxymandelonitrile  (intracellular)
   Genes: Glaag_3503 or Glaag_3721 or Glaag_3724 or Glaag_3726

11. amygdalin beta-glucosidase, EC 3.2.1.117, 3.2.1.21
   H2O + (R)-amygdalin ⇌ (R)-prunasin + D-glucopyranose  (intracellular)
   Genes: Glaag_3503 or Glaag_3721 or Glaag_3724 or Glaag_3726

12. (R)-Prunasin beta-D-glucohydrolase, EC 3.2.1.118, 3.2.1.21
   H2O + (R)-prunasin ⇌ mandelonitrile + D-glucopyranose  (intracellular)
   Genes: Glaag_3503 or Glaag_3721 or Glaag_3724 or Glaag_3726

Genes: Glaag_2786, Glaag_1371, Glaag_2527, Glaag_3209, Glaag_4417, MetaCyc_GH3Q_4595_MONOMER, Glaag_3099, Glaag_3587, MetaCyc_GH3Q_3170_MONOMER, Glaag_4118, Glaag_0900, Glaag_1872, Glaag_2213, Glaag_3503, Glaag_3721, Glaag_3724, Glaag_3726, MetaCyc_GH3Q_920_MONOMER, MetaCyc_GH3Q_3802_MONOMER, MetaCyc_GH3Q_1410_MONOMER, MetaCyc_GH3Q_3280_MONOMER, MetaCyc_GH3Q_4496_MONOMER, MetaCyc_GH3Q_2588_MONOMER

Subsystem: Cyanoamino acid metabolism